Alpha-ribazole biosynthesis in Streptomyces triticagri

Class: Nucleoside biosynthesis. Proteins placed by automatic annotation (unreviewed entries).

Sub-pathway: alpha-ribazole from 5,6-dimethylbenzimidazole
Step 1 of 2: nicotinate-nucleotide--dimethylbenzimidazole phosphoribosyltransferase (EC 2.4.2.21). Genes: cobT (DY218_29095, A0A372LXQ0), cobT (DY218_00520, A0A372MCC4)
  5,6-dimethylbenzimidazole + nicotinate beta-D-ribonucleotide = alpha-ribazole 5'-phosphate + nicotinate + H(+) [RHEA:11196]
